DUMP biosynthesis in Eikenella halliae

Class: Pyrimidine metabolism. Proteins placed by automatic annotation (unreviewed entries).

Sub-pathway: dUMP from dCTP (dUTP route)
Step 1 of 2: dCTP deaminase (EC 3.5.4.13). Genes: dcd (A7Q00_01730, A0A1B6W0X6)
  dCTP + H2O + H(+) = dUTP + NH4(+) [RHEA:22680]
Step 2 of 2: dUTP diphosphatase (EC 3.6.1.23). Genes: dut (A7Q00_09160, A0A1B6VX61)
  dUTP + H2O = dUMP + diphosphate + H(+) [RHEA:10248]
